Organism: Brassica rapa
Source: MapMan bin assignment (PLAZA 5.0)

Genes assigned to this bin (2):
- BraA03t10195Z
- BraA10t44192Z

MapMan bin: RNA processing > RNA surveillance > mRNA deadenylation-dependent decay > mRNA deadenylation > CCR4-NOT complex > component NOT3/5
Identifier: 16.4.2.1.2.5
Parent bin: RNA processing > RNA surveillance > mRNA deadenylation-dependent decay > mRNA deadenylation > CCR4-NOT complex
